Response to submergence

Organism: Oryza glaberrima
Source: Plant Reactome R-OGL-9030860; GO: response to water (GO:0009415)

Inferred computationally, by protein orthology, from the curated rice pathway; names of forms and residue numbers follow that pathway's proteins.

Parent pathway: Responses to stimuli: abiotic stimuli and stresses
Contains the pathways:
- Underwater shoot and internode elongation

Participating genes (sub-pathways included) (5): LOC127756565, LOC127757186, LOC127781834, ORGLA09G0030300, ORGLA09G0030400